Organism: Clostridium estertheticum. Proteins placed by automatic annotation (unreviewed entries).

Sub-pathway: formate from pyruvate
Step 1 of 1: formate C-acetyltransferase (EC 2.3.1.54). Genes: A7L45_19155 (A0A1J0GL40)
  formate + acetyl-CoA = pyruvate + CoA [RHEA:11844]

Pathway: pyruvate fermentation (fermentation) in Clostridium estertheticum.
